RNA biosynthesis > RNA polymerase II-dependent transcription > transcription elongation > ELONGATOR transcription elongation complex > component ELP5
Saccharum spontaneum, MapMan bin assignment (PLAZA 5.0)

Identifier: 15.3.5.2.5
Parent bin: RNA biosynthesis > RNA polymerase II-dependent transcription > transcription elongation > ELONGATOR transcription elongation complex

Genes assigned to this bin (1):
- Sspon.01G0005610-1A
